Target: Cpb2
Organism: Rattus norvegicus (translated from human by orthology)
Identifier: Q9EQV9
Protein name: Carboxypeptidase B2

Regulation collected from pathway and interaction resources:
A6HND0 activates Cpb2 [HPRD, Wang; PMID 10777524]
Signalling regulators without a cited paper, each activates Cpb2: F2r, Serpina5 [Wang]
Foxp3 regulates transcription of Cpb2 [HTRIdb; PMID 20554955]
Nr3c1 induces transcription of Cpb2 [ExTRI, NTNU.Curated; PMID 12645517]